L-threonine biosynthesis in Streptosporangium becharense

Class: Amino-acid biosynthesis. Proteins placed by automatic annotation (unreviewed entries).

Sub-pathway: L-threonine from L-aspartate
Step 1 of 5: aspartate kinase (EC 2.7.2.4). Genes: F4562_003569 (A0A7W9IGY1)
  L-aspartate + ATP = 4-phospho-L-aspartate + ADP [RHEA:23776]
Step 2 of 5: aspartate-semialdehyde dehydrogenase (EC 1.2.1.11). Genes: asd (F4562_003570, A0A7W9II33)
  L-aspartate 4-semialdehyde + phosphate + NADP(+) = 4-phospho-L-aspartate + NADPH + H(+) [RHEA:24284]
Step 3 of 5: homoserine dehydrogenase (EC 1.1.1.3). Genes: F4562_002199 (A0A7W9IEA1)
  L-homoserine + NAD(+) = L-aspartate 4-semialdehyde + NADH + H(+) [RHEA:15757]
  L-homoserine + NADP(+) = L-aspartate 4-semialdehyde + NADPH + H(+) [RHEA:15761]
Step 4 of 5: homoserine kinase (EC 2.7.1.39). Genes: thrB (F4562_002191, A0A7W9IFE9)
  L-homoserine + ATP = O-phospho-L-homoserine + ADP + H(+) [RHEA:13985]
Step 5 of 5: threonine synthase (EC 4.2.3.1). Genes: F4562_002192 (A0A7W9MFT9)
  O-phospho-L-homoserine + H2O = L-threonine + phosphate [RHEA:10840]
